# Purine metabolism - Rhynchophorus ferrugineus (red palm weevil)
KEGG pathway rfg00230
Organism: Rhynchophorus ferrugineus (red palm weevil) (Eukaryotes > Animals > Insects > Coleoptera)
The steps and any description are KEGG's general ones. This genome's genes are matched to them by orthology.
Class: Metabolism > Nucleotide metabolism

De novo purine biosynthesis, PRPP + glutamine => IMP (module M00048, complete in this genome):
1) 5-Phospho-alpha-D-ribose 1-diphosphate + L-Glutamine => 5-Phosphoribosylamine. Reaction R01072. No gene is listed for this step.
2) 5-Phosphoribosylamine => 5'-Phosphoribosylglycinamide. ATP + 5-Phosphoribosylamine + Glycine <=> ADP + Orthophosphate + 5'-Phosphoribosylglycinamide (R04144, EC 6.3.4.13). Catalysed by phosphoribosylamine--glycine ligase / phosphoribosylglycinamide formyltransferase / phosphoribosylformylglycinamidine cyclo-ligase: Gart (143206729).
3) 5'-Phosphoribosylglycinamide => 5'-Phosphoribosyl-N-formylglycinamide. 10-Formyltetrahydrofolate + 5'-Phosphoribosylglycinamide <=> Tetrahydrofolate + 5'-Phosphoribosyl-N-formylglycinamide (R04325, EC 2.1.2.2). Catalysed by phosphoribosylamine--glycine ligase / phosphoribosylglycinamide formyltransferase / phosphoribosylformylglycinamidine cyclo-ligase: Gart.
4) 5'-Phosphoribosyl-N-formylglycinamide => 2-(Formamido)-N1-(5'-phosphoribosyl)acetamidine. ATP + 5'-Phosphoribosyl-N-formylglycinamide + L-Glutamine + H2O <=> ADP + Orthophosphate + 2-(Formamido)-N1-(5'-phosphoribosyl)acetamidine + L-Glutamate (R04463, EC 6.3.5.3). Catalysed by phosphoribosylformylglycinamidine synthase: Pfas (143204874).
5) 2-(Formamido)-N1-(5'-phosphoribosyl)acetamidine => Aminoimidazole ribotide. ATP + 2-(Formamido)-N1-(5'-phosphoribosyl)acetamidine <=> ADP + Orthophosphate + Aminoimidazole ribotide (R04208, EC 6.3.3.1). Catalysed by phosphoribosylamine--glycine ligase / phosphoribosylglycinamide formyltransferase / phosphoribosylformylglycinamidine cyclo-ligase: Gart.
6) Aminoimidazole ribotide => 5-Carboxyamino-1-(5-phospho-D-ribosyl)imidazole. Reaction R07404. No gene is listed for this step.
7) 5-Carboxyamino-1-(5-phospho-D-ribosyl)imidazole <=> 1-(5-Phospho-D-ribosyl)-5-amino-4-imidazolecarboxylate. Reaction R07405. No gene is listed for this step.
Alternative to steps 6-7: Aminoimidazole ribotide <=> 1-(5-Phospho-D-ribosyl)-5-amino-4-imidazolecarboxylate. 1-(5-Phospho-D-ribosyl)-5-amino-4-imidazolecarboxylate <=> Aminoimidazole ribotide + CO2 (R04209, EC 4.1.1.21). Catalysed by phosphoribosylaminoimidazole carboxylase / phosphoribosylaminoimidazole-succinocarboxamide synthase: Paics (143195847).
8) 1-(5-Phospho-D-ribosyl)-5-amino-4-imidazolecarboxylate <=> 1-(5'-Phosphoribosyl)-5-amino-4-(N-succinocarboxamide)-imidazole. ATP + 1-(5-Phospho-D-ribosyl)-5-amino-4-imidazolecarboxylate + L-Aspartate <=> ADP + Orthophosphate + 1-(5'-Phosphoribosyl)-5-amino-4-(N-succinocarboxamide)-imidazole (R04591, EC 6.3.2.6). Catalysed by phosphoribosylaminoimidazole carboxylase / phosphoribosylaminoimidazole-succinocarboxamide synthase: Paics.
9) 1-(5'-Phosphoribosyl)-5-amino-4-(N-succinocarboxamide)-imidazole <=> 1-(5'-Phosphoribosyl)-5-amino-4-imidazolecarboxamide. 1-(5'-Phosphoribosyl)-5-amino-4-(N-succinocarboxamide)-imidazole <=> Fumarate + 1-(5'-Phosphoribosyl)-5-amino-4-imidazolecarboxamide (R04559, EC 4.3.2.2). Catalysed by adenylosuccinate lyase: Adsl (143204742).
10) 1-(5'-Phosphoribosyl)-5-amino-4-imidazolecarboxamide => 1-(5'-Phosphoribosyl)-5-formamido-4-imidazolecarboxamide. 10-Formyltetrahydrofolate + 1-(5'-Phosphoribosyl)-5-amino-4-imidazolecarboxamide <=> Tetrahydrofolate + 1-(5'-Phosphoribosyl)-5-formamido-4-imidazolecarboxamide (R04560, EC 2.1.2.3). Catalysed by phosphoribosylaminoimidazolecarboxamide formyltransferase / IMP cyclohydrolase: 143196570.
11) 1-(5'-Phosphoribosyl)-5-formamido-4-imidazolecarboxamide <=> IMP. IMP + H2O <=> 1-(5'-Phosphoribosyl)-5-formamido-4-imidazolecarboxamide (R01127, EC 3.5.4.10). Catalysed by phosphoribosylaminoimidazolecarboxamide formyltransferase / IMP cyclohydrolase: 143196570.

Adenine ribonucleotide biosynthesis, IMP => ADP,ATP (module M00049, complete in this genome):
1) IMP => N6-(1,2-Dicarboxyethyl)-AMP. GTP + IMP + L-Aspartate <=> GDP + Orthophosphate + N6-(1,2-Dicarboxyethyl)-AMP (R01135, EC 6.3.4.4). Catalysed by adenylosuccinate synthase: Adss (143196487).
2) N6-(1,2-Dicarboxyethyl)-AMP => AMP. N6-(1,2-Dicarboxyethyl)-AMP <=> Fumarate + AMP (R01083, EC 4.3.2.2). Catalysed by adenylosuccinate lyase: Adsl.
3) AMP <=> ADP. ATP + AMP <=> 2 ADP (R00127, EC 2.7.4.3). Catalysed by adenylate kinase: Ak2 (143197021); adenylate kinase: Ak6 (143198324). Alternatively: Nucleoside triphosphate + AMP <=> NDP + ADP (R00333, EC 2.7.4.10). Catalysed by nucleoside-triphosphate--adenylate kinase: Ak3 (143196917).
4) ADP <=> ATP. ATP + NDP <=> ADP + Nucleoside triphosphate (R00331, EC 2.7.4.6). Catalysed by nucleoside-diphosphate kinase: nmdyn-D7 (143196006), awd (143203577), 143203663.

Guanine ribonucleotide biosynthesis, IMP => GDP,GTP (module M00050, partly present):
1) IMP => Xanthosine 5'-phosphate. Reaction R01130. No gene is listed for this step.
2) Xanthosine 5'-phosphate => GMP. ATP + Xanthosine 5'-phosphate + Ammonia <=> AMP + Diphosphate + GMP (R01230, EC 6.3.5.2). Catalysed by GMP synthase (glutamine-hydrolysing): bur (143205842). Alternatively: ATP + Xanthosine 5'-phosphate + L-Glutamine + H2O <=> AMP + Diphosphate + GMP + L-Glutamate (R01231, EC 6.3.5.2). Catalysed by GMP synthase (glutamine-hydrolysing): bur.
3) GMP <=> GDP. ATP + GMP <=> ADP + GDP (R00332, EC 2.7.4.8). Catalysed by guanylate kinase: 143197873.
4) GDP <=> GTP. ATP + GDP <=> ADP + GTP (R00330, EC 2.7.4.6). Catalysed by nucleoside-diphosphate kinase: nmdyn-D7, awd, 143203663.

Deoxyribonucleotide biosynthesis, ADP/GDP/CDP/UDP => dATP/dGTP/dCTP/dUTP (module M00053, partly present):
1) ADP => dADP. dADP + Thioredoxin disulfide + H2O <=> Thioredoxin + ADP (R02017, EC 1.17.4.1). Catalysed by ribonucleoside-diphosphate reductase subunit M2: RnrS (143203467).
2) dADP <=> dATP. ATP + dADP <=> ADP + dATP (R01137, EC 2.7.4.6). Catalysed by nucleoside-diphosphate kinase: nmdyn-D7, awd, 143203663.
3) New starting compound: GDP => dGDP. dGDP + Thioredoxin disulfide + H2O <=> GDP + Thioredoxin (R02019, EC 1.17.4.1). Catalysed by ribonucleoside-diphosphate reductase subunit M2: RnrS.
4) dGDP <=> dGTP. ATP + dGDP <=> ADP + dGTP (R01857, EC 2.7.4.6). Catalysed by nucleoside-diphosphate kinase: nmdyn-D7, awd, 143203663.
5) New starting compound: CDP => dCDP. dCDP + Thioredoxin disulfide + H2O <=> Thioredoxin + CDP (R02024, EC 1.17.4.1). Catalysed by ribonucleoside-diphosphate reductase subunit M2: RnrS.
6) dCDP => dCTP. ATP + dCDP <=> ADP + dCTP (R02326, EC 2.7.4.6). Catalysed by nucleoside-diphosphate kinase: nmdyn-D7, awd, 143203663.
7) New starting compound: UDP => dUDP. dUDP + Thioredoxin disulfide + H2O <=> Thioredoxin + UDP (R02018, EC 1.17.4.1). Catalysed by ribonucleoside-diphosphate reductase subunit M2: RnrS.
8) dUDP => dUTP. ATP + dUDP <=> ADP + dUTP (R02331, EC 2.7.4.6). Catalysed by nucleoside-diphosphate kinase: nmdyn-D7, awd, 143203663.

Guanine ribonucleotide degradation, GMP => Urate (module M00959, partly present):
1) GMP => Guanosine. GMP + H2O <=> Guanosine + Orthophosphate (R01227, EC 3.1.3.5). Catalysed by 5'-nucleotidase: Nt5b (143191261), 143195332; 5'-nucleotidase: 143193341.
2) Guanosine <=> Guanine. Reaction R02147. No gene is listed for this step.
3) Guanine => Xanthine. Guanine + H2O <=> Xanthine + Ammonia (R01676, EC 3.5.4.3). Catalysed by guanine deaminase: DhpD (143196151).
4) Xanthine => Urate. Reaction R02103 or R02107. No gene is listed for this step.

Further reactions:
AMP => IMP. AMP + H2O <=> IMP + Ammonia (R00181, EC 3.5.4.6). Catalysed by AMP deaminase: AMPdeam (143200652).
IMP => Inosine. IMP + H2O <=> Inosine + Orthophosphate (R01126, EC 3.1.3.5). Catalysed by 5'-nucleotidase: Nt5b, 143195332; 5'-nucleotidase: 143193341.
AMP => Adenosine. AMP + H2O <=> Adenosine + Orthophosphate (R00183, EC 3.1.3.5). Catalysed by 5'-nucleotidase: Nt5b, 143195332; 5'-nucleotidase: 143193341.
5-Hydroxy-2-oxo-4-ureido-2,5-dihydro-1H-imidazole-5-carboxylate => (S)-Allantoin. 5-Hydroxy-2-oxo-4-ureido-2,5-dihydro-1H-imidazole-5-carboxylate <=> (S)-Allantoin + CO2 (R06604, EC 4.1.1.97). Catalysed by 2-oxo-4-hydroxy-4-carboxy-5-ureidoimidazoline decarboxylase: 143205036.
D-Ribose 5-phosphate => 5-Phospho-alpha-D-ribose 1-diphosphate. ATP + D-Ribose 5-phosphate <=> AMP + 5-Phospho-alpha-D-ribose 1-diphosphate (R01049, EC 2.7.6.1). Catalysed by ribose-phosphate pyrophosphokinase: Prps (143204009).
1-(5'-Phosphoribosyl)-5-amino-4-imidazolecarboxamide <=> 5-Amino-4-imidazolecarboxyamide. 1-(5'-Phosphoribosyl)-5-amino-4-imidazolecarboxamide + Diphosphate <=> 5-Amino-4-imidazolecarboxyamide + 5-Phospho-alpha-D-ribose 1-diphosphate (R04378, EC 2.4.2.7). Catalysed by adenine phosphoribosyltransferase: Aprt (143192412).
dAMP <=> dADP. ATP + dAMP <=> ADP + dADP (R01547, EC 2.7.4.3). Catalysed by adenylate kinase: Ak2; adenylate kinase: Ak6.
dAMP <=> Deoxyadenosine. dAMP + H2O <=> Deoxyadenosine + Orthophosphate (R02088, EC 3.1.3.5, 3.1.3.89). Catalysed by 5'-nucleotidase: Nt5b, 143195332; 5'-deoxynucleotidase: 143201519; 5'-nucleotidase: 143193341.
AMP <=> Adenine. AMP + Diphosphate <=> Adenine + 5-Phospho-alpha-D-ribose 1-diphosphate (R00190, EC 2.4.2.7). Catalysed by adenine phosphoribosyltransferase: Aprt.
Xanthosine 5'-phosphate => Xanthosine. Xanthosine 5'-phosphate + H2O <=> Xanthosine + Orthophosphate (R02719, EC 3.1.3.5). Catalysed by 5'-nucleotidase: Nt5b, 143195332; 5'-nucleotidase: 143193341.
P1,P4-Bis(5'-adenosyl)tetraphosphate => ATP. P1,P4-Bis(5'-adenosyl)tetraphosphate + H2O <=> ATP + AMP (R00184, EC 3.6.1.17). Catalysed by bis(5'-nucleosidyl)-tetraphosphatase: Apf (143196484).
ATP => ADP. ATP + H2O <=> ADP + Orthophosphate (R00086, EC 3.6.1.15). Catalysed by nucleoside-triphosphatase: 143191699.
ATP => 3',5'-Cyclic AMP. ATP <=> 3',5'-Cyclic AMP + Diphosphate (R00089, EC 4.6.1.1). Catalysed by adenylate cyclase: 143203624; adenylate cyclase 1: rut (143199328); adenylate cyclase 2: Adcy2 (143203953); adenylate cyclase 3: Ac3 (143192720); adenylate cyclase 5: 143201942; adenylate cyclase 8: Ac78C (143202419); adenylate cyclase 9: Ac13E (143205009).
3',5'-Cyclic AMP => AMP. 3',5'-Cyclic AMP + H2O <=> AMP (R00191, EC 3.1.4.17, 3.1.4.53). Catalysed by dual 3',5'-cyclic-AMP and -GMP phosphodiesterase 11: Pde11 (143206555); cGMP-dependent 3',5'-cyclic phosphodiesterase: 143202364; high affinity cAMP-specific and IBMX-insensitive 3',5'-cyclic phosphodiesterase 8: Pde8 (143200762).
GMP => IMP. IMP + Ammonia + NADP+ <=> GMP + NADPH + H+ (R01134, EC 1.7.1.7). Catalysed by GMP reductase: 143196125.
GDP => GMP. GDP + H2O <=> GMP + Orthophosphate (R00328, EC 3.6.1.6). Catalysed by ectonucleoside triphosphate diphosphohydrolase 5/6: NTPase (143204700); soluble calcium-activated nucleotidase 1: 143202810.
dGTP => dGMP. dGTP + H2O <=> dGMP + Diphosphate (R01855, EC 3.6.1.-). Catalysed by XTP/dITP diphosphohydrolase: 143202912.
dGMP <=> Deoxyguanosine. dGMP + H2O <=> Deoxyguanosine + Orthophosphate (R01968, EC 3.1.3.5, 3.1.3.89). Catalysed by 5'-nucleotidase: Nt5b, 143195332; 5'-deoxynucleotidase: 143201519; 5'-nucleotidase: 143193341.
dGMP <=> dGDP. ATP + dGMP <=> ADP + dGDP (R02090, EC 2.7.4.8). Catalysed by guanylate kinase: 143197873.
N6-Succino-2-amino-2'-deoxyadenylate => dZMP. N6-Succino-2-amino-2'-deoxyadenylate <=> dZMP + Fumarate (R12851, EC 4.3.2.2). Catalysed by adenylosuccinate lyase: Adsl.
dZMP => dZDP. dZMP + ATP <=> dZDP + ADP (R12852, EC 2.7.4.8). Catalysed by guanylate kinase: 143197873.
dZDP => dZTP. dZDP + ATP <=> dZTP + ADP (R12853, EC 2.7.4.6). Catalysed by nucleoside-diphosphate kinase: nmdyn-D7, awd, 143203663.
Guanosine 3'-diphosphate 5'-triphosphate <=> Guanosine 3',5'-bis(diphosphate). Guanosine 3'-diphosphate 5'-triphosphate + H2O <=> Guanosine 3',5'-bis(diphosphate) + Orthophosphate (R03409, EC 3.6.1.11). Catalysed by exopolyphosphatase: pn (143204331).
GTP => 3',5'-Cyclic GMP. GTP <=> 3',5'-Cyclic GMP + Diphosphate (R00434, EC 4.6.1.1, 4.6.1.2). Catalysed by adenylate cyclase: 143203624; guanylate cyclase, other: 143193104, 143193142, 143200286; adenylate cyclase 1: rut; adenylate cyclase 2: Adcy2; adenylate cyclase 3: Ac3; adenylate cyclase 5: 143201942; adenylate cyclase 8: Ac78C; adenylate cyclase 9: Ac13E; guanylate cyclase soluble subunit alpha: Gycalpha99B (143205222); guanylate cyclase soluble subunit beta: Gycbeta100B (143205224).
3',5'-Cyclic GMP => GMP. 3',5'-Cyclic GMP + H2O <=> GMP (R01234, EC 3.1.4.17, 3.1.4.35). Catalysed by dual 3',5'-cyclic-AMP and -GMP phosphodiesterase 11: Pde11; retinal rod rhodopsin-sensitive cGMP 3',5'-cyclic phosphodiesterase subunit delta: PrBP (143194287); high affinity cGMP-specific 3',5'-cyclic phosphodiesterase 9: Pde9 (143202866); cGMP-specific 3',5'-cyclic phosphodiesterase, invertebrate: Pde6 (143199727); cGMP-dependent 3',5'-cyclic phosphodiesterase: 143202364.
GTP => P1,P4-Bis(5'-guanosyl) tetraphosphate. P1,P4-Bis(5'-guanosyl) tetraphosphate + H2O <=> GTP + GMP (R01232, EC 3.6.1.17). Catalysed by bis(5'-nucleosidyl)-tetraphosphatase: Apf.
IDP <=> ITP. ATP + IDP <=> ADP + ITP (R00722, EC 2.7.4.6). Catalysed by nucleoside-diphosphate kinase: nmdyn-D7, awd, 143203663.
ITP => IMP. ITP + H2O <=> IMP + Diphosphate (R00720, EC 3.6.1.66). Catalysed by XTP/dITP diphosphohydrolase: 143202912.
IDP => IMP. IDP + H2O <=> IMP + Orthophosphate (R00961, EC 3.6.1.6). Catalysed by ectonucleoside triphosphate diphosphohydrolase 5/6: NTPase; soluble calcium-activated nucleotidase 1: 143202810.
ADP-ribose => D-Ribose 5-phosphate. ADP-ribose + H2O <=> AMP + D-Ribose 5-phosphate (R01054, EC 3.6.1.13). Catalysed by ADP-ribose diphosphatase: 143205729.
alpha-D-Ribose 1-phosphate <=> D-Ribose 5-phosphate (R01057, EC 5.4.2.2, 5.4.2.7). Catalysed by phosphoglucomutase: Pgm1 (143192831); phosphoglucomutase / phosphopentomutase: Pgm2a (143199806).
P1,P4-Bis(5'-xanthosyl) tetraphosphate => XTP. P1,P4-Bis(5'-xanthosyl) tetraphosphate + H2O <=> XTP + Xanthosine 5'-phosphate (R02805, EC 3.6.1.17). Catalysed by bis(5'-nucleosidyl)-tetraphosphatase: Apf.
XTP => Xanthosine 5'-phosphate. XTP + H2O <=> Xanthosine 5'-phosphate + Diphosphate (R02720, EC 3.6.1.66). Catalysed by XTP/dITP diphosphohydrolase: 143202912.
dIDP <=> dITP. ATP + dIDP <=> ADP + dITP (R03530, EC 2.7.4.6). Catalysed by nucleoside-diphosphate kinase: nmdyn-D7, awd, 143203663.
dITP => 2'-Deoxyinosine 5'-phosphate. dITP + H2O <=> 2'-Deoxyinosine 5'-phosphate + Diphosphate (R03531, EC 3.6.1.66). Catalysed by XTP/dITP diphosphohydrolase: 143202912.

Modules complete in this genome:
De novo purine biosynthesis, PRPP + glutamine => IMP (M00048)
Adenine ribonucleotide biosynthesis, IMP => ADP,ATP (M00049)
PRPP biosynthesis, ribose-5P => PRPP (M00005)
